A KEGG organism pathway
Organism: Triticum urartu (red wild einkorn wheat) (Eukaryotes > Plants > Monocots > Grass family)
Derived from the reference map by orthology, which does not show that the pathway is active here.

Genes
125535493: probable AMP deaminase [K01490; EC 3.5.4.6]
125506936: enolase-like [K01689; EC 4.2.1.11]
125506942: enolase [K01689; EC 4.2.1.11]
ENO1 (125509174): enolase 1, chloroplastic [K01689; EC 4.2.1.11]
125520339: enolase 1 [K01689; EC 4.2.1.11]
ENOC (125552178): cytosolic enolase 3-like [K01689; EC 4.2.1.11]
125552222: cytosolic enolase 3-like [K01689; EC 4.2.1.11]
CPA (125535711): F-actin-capping protein subunit alpha [K10364]
125549157: SUN domain-containing protein 1-like [K19347]

The pathway described above: Cytoskeleton in muscle cells - Triticum urartu (red wild einkorn wheat)
KEGG pathway tua04820
Class: Cellular Processes > Cell motility
